Tetrahydrofolate biosynthesis in Aspergillus parasiticus

Class: Cofactor biosynthesis. Proteins placed by automatic annotation (unreviewed entries).

Sub-pathway: 4-aminobenzoate from chorismate
Step 1 of 2: aminodeoxychorismate synthase (EC 2.6.1.85). Genes: BDV34DRAFT_181019 (A0A5N6D6M7)
  chorismate + L-glutamine = 4-amino-4-deoxychorismate + L-glutamate [RHEA:11672]

Sub-pathway: 7,8-dihydrofolate from 2-amino-4-hydroxy-6-hydroxymethyl-7,8-dihydropteridine diphosphate and 4-aminobenzoate
Step 1 of 2: dihydropteroate synthase (EC 2.5.1.15); 2-amino-4-hydroxy-6-hydroxymethyldihydropteridine diphosphokinase (EC 2.7.6.3); dihydroneopterin aldolase (EC 4.1.2.25). Genes: BDV34DRAFT_215518 (A0A5N6DB03)
  (7,8-dihydropterin-6-yl)methyl diphosphate + 4-aminobenzoate = 7,8-dihydropteroate + diphosphate [RHEA:19949]
  6-hydroxymethyl-7,8-dihydropterin + ATP = (7,8-dihydropterin-6-yl)methyl diphosphate + AMP + H(+) [RHEA:11412]
  7,8-dihydroneopterin = 6-hydroxymethyl-7,8-dihydropterin + glycolaldehyde [RHEA:10540]

Not placed at a step:
Other members. Genes: BDV34DRAFT_197348 (A0A5N6DHG0)
